One subsystem of 753.27 (emmamglass/PATHGENN), a genome-scale metabolic model of Pasteurella canis: 4 reactions and 1 gene.
The model file names no subsystems; reactions are grouped by the subsystem or pathway that their identifiers have in BiGG, VMH, KEGG or MetaCyc, so a group may be only a fragment of its pathway.
Gene identifiers with a prefix, such as dia:Dtpsy_1592, appear to be sequence matches in KEGG and can belong to other species.

- 1,3,4,6-Tetrachloro-1,4-cyclohexadiene + H2O <-> H+ + Cl- + 2,4,5-Trichloro-2,5-cyclohexadiene-1-ol in the cytosol. 1,3,4,6-Tetrachloro-1,4-cyclohexadiene chlorohydrolase (EC 3.8.1.5), encoded by dia:Dtpsy_1592.
- 2,4,5-Trichloro-2,5-cyclohexadiene-1-ol + H2O <-> 2,5-Dichloro-2,5-cyclohexadiene-1,4-diol + H+ + Cl- in the cytosol. LINB2-RXN (EC 3.8.1.5), encoded by dia:Dtpsy_1592.
- beta-BHC + H2O <-> beta-2,3,4,5,6-Pentachlorocyclohexanol + H+ + Cl- in the cytosol. beta-hexachlorocyclohexane halidohydrolase (EC 3.8.1.5), encoded by dia:Dtpsy_1592.
- H2O + beta-2,3,4,5,6-Pentachlorocyclohexanol <-> beta-2,3,5,6-Tetrachloro-1,4-cyclohexanediol + H+ + Cl- in the cytosol. beta-2,3,4,5,6-Pentachlorocyclohexanol halidohydrolase (EC 3.8.1.5), encoded by dia:Dtpsy_1592.

Subsystem: Chlorocyclohexane and chlorobenzene degradation